Pathway: Propanoate metabolism - Bordetella pertussis 137
KEGG pathway bpeu00640
Organism: Bordetella pertussis 137 (Prokaryotes > Bacteria > Betaproteobacteria > Bordetella)
Derived from the reference map by orthology, which does not show that the pathway is active here.
Class: Metabolism > Carbohydrate metabolism

Methylcitrate cycle (module M00982, complete in this genome)
(1) Oxaloacetate + Propanoyl-CoA <=> 2-Methylcitrate. 2-Methylcitrate + CoA <=> Propanoyl-CoA + Oxaloacetate + H2O (R00931, EC 2.3.3.5). Catalysed by 2-methylcitrate synthase: prpC (Q425_22620).
(2) 2-Methylcitrate => 2-Methyl-trans-aconitate. 2-Methylcitrate <=> 2-Methyl-trans-aconitate + H2O (R11263, EC 4.2.1.117). Catalysed by 2-methylcitrate dehydratase (2-methyl-trans-aconitate forming): acnA (Q425_22610).
(3) 2-Methyl-trans-aconitate <=> (Z)-But-2-ene-1,2,3-tricarboxylate (R11264, EC 5.3.3.-). Catalysed by 2-methylaconitate isomerase: Q425_22600.
Alternative to steps 2-3: 2-Methylcitrate => (Z)-But-2-ene-1,2,3-tricarboxylate. 2-Methylcitrate <=> (Z)-But-2-ene-1,2,3-tricarboxylate + H2O (R04424, EC 4.2.1.79). Catalysed by 2-methylcitrate dehydratase: prpD (Q425_22590).
(4) (Z)-But-2-ene-1,2,3-tricarboxylate <=> (2S,3R)-3-Hydroxybutane-1,2,3-tricarboxylate. (2S,3R)-3-Hydroxybutane-1,2,3-tricarboxylate <=> (Z)-But-2-ene-1,2,3-tricarboxylate + H2O (R04425, EC 4.2.1.99). Catalysed by aconitate hydratase 2 / 2-methylisocitrate dehydratase: acnB (Q425_15770); aconitate hydratase A / 2-methylisocitrate dehydratase: acnA (Q425_15700).
(5) (2S,3R)-3-Hydroxybutane-1,2,3-tricarboxylate <=> Succinate. (2S,3R)-3-Hydroxybutane-1,2,3-tricarboxylate <=> Pyruvate + Succinate (R00409, EC 4.1.3.30). Catalysed by isocitrate/methylisocitrate lyase: aceA (Q425_29650).
(6) Succinate => Fumarate. Quinone + Succinate <=> Hydroquinone + Fumarate (R02164, EC 1.3.5.1). Catalysed by succinate dehydrogenase flavoprotein subunit: sdhA (Q425_22680); succinate dehydrogenase iron-sulfur subunit: sdhB (Q425_22690); succinate dehydrogenase cytochrome b subunit: sdhC (Q425_22660); succinate dehydrogenase membrane anchor subunit: sdhD (Q425_22670).
(7) Fumarate => (S)-Malate. (S)-Malate <=> Fumarate + H2O (R01082, EC 4.2.1.2). Catalysed by fumarate hydratase, class II: fumC (Q425_36780).
(8) (S)-Malate => Oxaloacetate. (S)-Malate + NAD+ <=> Oxaloacetate + NADH + H+ (R00342, EC 1.1.1.37). Catalysed by malate dehydrogenase: mdH (Q425_22640).

Further reactions
Propenoyl-CoA <=> 3-Hydroxypropionyl-CoA. 3-Hydroxypropionyl-CoA <=> Propenoyl-CoA + H2O (R03045, EC 4.2.1.17). Catalysed by enoyl-CoA hydratase: Q425_32550; 3-hydroxyacyl-CoA dehydrogenase / enoyl-CoA hydratase / 3-hydroxybutyryl-CoA epimerase: Q425_15200.
3-Oxopropanoate => Acetyl-CoA. 3-Oxopropanoate + CoA + NAD+ <=> Acetyl-CoA + CO2 + NADH + H+ (R00705, EC 1.2.1.18, 1.2.1.27). Catalysed by malonate-semialdehyde dehydrogenase (acetylating) / methylmalonate-semialdehyde dehydrogenase: Q425_17940, Q425_22130.
3-Oxopropanoate => Acetyl-CoA. 3-Oxopropanoate + CoA + NADP+ <=> Acetyl-CoA + CO2 + NADPH + H+ (R00706, EC 1.2.1.18). Catalysed by malonate-semialdehyde dehydrogenase (acetylating) / methylmalonate-semialdehyde dehydrogenase: Q425_17940, Q425_22130.
Propanoyl-CoA <=> Propionyladenylate. Propionyladenylate + CoA <=> AMP + Propanoyl-CoA (R00926, EC 6.2.1.1). Catalysed by acetyl-CoA synthetase: Q425_22210, Q425_22530.
Propionyladenylate <=> Propanoate. ATP + Propanoate <=> Diphosphate + Propionyladenylate (R01354, EC 6.2.1.1). Catalysed by acetyl-CoA synthetase: Q425_22210, Q425_22530.
Propanoate <=> Propanoyl-CoA. ATP + Propanoate + CoA <=> ADP + Orthophosphate + Propanoyl-CoA (R00920, EC 6.2.1.13). Catalysed by acetate---CoA ligase (ADP-forming): Q425_4170.
Propanoyl phosphate <=> Propanoyl-CoA. Propanoyl-CoA + Orthophosphate <=> Propanoyl phosphate + CoA (R00921, EC 2.3.1.8). Catalysed by phosphate acetyltransferase: Q425_9410.
Enzyme N6-(dihydrolipoyl)lysine => Enzyme N6-(lipoyl)lysine. Enzyme N6-(dihydrolipoyl)lysine + NAD+ <=> Enzyme N6-(lipoyl)lysine + NADH + H+ (R07618, EC 1.8.1.4). Catalysed by dihydrolipoyl dehydrogenase: odhL (Q425_10570), Q425_19060, lpdA (Q425_3630), lpdA (Q425_9310).
Propanoate <=> Propanoyl phosphate. ATP + Propanoate <=> ADP + Propanoyl phosphate (R01353, EC 2.7.2.1). Catalysed by acetate kinase: ackA (Q425_9400).
Propenoyl-CoA => Propanoyl-CoA. Propanoyl-CoA + NADP+ <=> Propenoyl-CoA + NADPH + H+ (R00919, EC 1.3.1.-). Catalysed by acrylyl-CoA reductase (NADPH): Q425_4040.
3-Oxopropanoate <=> beta-Alanine. L-Alanine + 3-Oxopropanoate <=> Pyruvate + beta-Alanine (R00907, EC 2.6.1.18). Catalysed by beta-alanine--pyruvate transaminase: Q425_31350.
beta-Alanine <=> 3-Oxopropanoate. beta-Alanine + 2-Oxoglutarate <=> 3-Oxopropanoate + L-Glutamate (R00908, EC 2.6.1.19). Catalysed by 4-aminobutyrate aminotransferase: goaG (Q425_15330); 4-aminobutyrate aminotransferase / (S)-3-amino-2-methylpropionate transaminase / 5-aminovalerate transaminase: Q425_16130.
Acetyl-CoA => Malonyl-CoA. ATP + Acetyl-CoA + HCO3- <=> ADP + Orthophosphate + Malonyl-CoA (R00742, EC 6.4.1.2). Catalysed by acetyl-CoA carboxylase, biotin carboxylase subunit: fabG (Q425_23610), accC (Q425_8240); acetyl-CoA carboxylase carboxyl transferase subunit alpha: accA (Q425_14530); acetyl-CoA carboxylase carboxyl transferase subunit beta: accD (Q425_5120); acetyl-CoA carboxylase biotin carboxyl carrier protein: fabE (Q425_23600), Q425_8180.
Malonyl-CoA => Acetyl-CoA. Malonyl-CoA <=> Acetyl-CoA + CO2 (R00233, EC 4.1.1.9). Catalysed by malonyl-CoA decarboxylase: Q425_29870.
(S)-Methylmalonate semialdehyde => Propanoyl-CoA. (S)-Methylmalonate semialdehyde + CoA + NAD+ <=> Propanoyl-CoA + CO2 + NADH + H+ (R00935, EC 1.2.1.27). Catalysed by malonate-semialdehyde dehydrogenase (acetylating) / methylmalonate-semialdehyde dehydrogenase: Q425_17940, Q425_22130.
Succinate <=> Succinyl-CoA. ATP + Succinate + CoA <=> ADP + Orthophosphate + Succinyl-CoA (R00405, EC 6.2.1.5). Catalysed by succinyl-CoA synthetase alpha subunit: sucD (Q425_20800); succinyl-CoA synthetase beta subunit: sucC (Q425_20790).
2-Hydroxybutanoic acid <=> 2-Oxobutanoate. 2-Hydroxybutanoic acid + NAD+ <=> 2-Oxobutanoate + NADH + H+ (R01000, EC 1.1.1.27). Catalysed by L-lactate dehydrogenase: ldh (Q425_34570).

Modules complete in this genome
Methylcitrate cycle (M00982)
